Gluconeogenesis in Pseudothermotoga hypogea DSM 11164 = NBRC 106472

Class: Carbohydrate biosynthesis. Proteins placed by automatic annotation (unreviewed entries).

Member: glucose-6-phosphate isomerase (EC 5.3.1.9). Genes: pgi (AJ81_05140, A0A0X1KR10)
  alpha-D-glucose 6-phosphate = beta-D-fructose 6-phosphate [RHEA:11816]
Member: triose-phosphate isomerase (EC 5.3.1.1). Genes: tpiA (AJ81_02055, A0A0X1KPG7)
  D-glyceraldehyde 3-phosphate = dihydroxyacetone phosphate [RHEA:18585]
